MapMan bin: Phytohormone action > abscisic acid > perception and signalling > receptor activities > cytoplasm-localized receptor complex > regulatory phosphatase component
Species: Helianthus annuus
Database: MapMan bin assignment (PLAZA 5.0)
Identifier: 11.1.2.1.1.2
Parent bin: Phytohormone action > abscisic acid > perception and signalling > receptor activities > cytoplasm-localized receptor complex

Genes assigned to this bin (3):
- HanXRQChr09g0276631
- HanXRQChr09g0248001
- HanXRQChr10g0312351
